Organism: Oropetium thomaeum
Source: MapMan bin assignment (PLAZA 5.0)

Genes assigned to this bin (2):
- Ot_Chr2_gn32161
- Ot_Chr3_gn33886

MapMan bin: Cell cycle organisation > germline development > gamete fusion > gamete membrane fusogen (HAP2)
Identifier: 13.7.2.1
Parent bin: Cell cycle organisation > germline development > gamete fusion
